MapMan bin: Protein translocation > mitochondrion > inner mitochondrion membrane presequence-dependent insertion system
Species: Secale cereale
Database: MapMan bin assignment (PLAZA 5.0)
Identifier: 23.2.5
Parent bin: Protein translocation > mitochondrion
Child terms with annotated genes: Protein translocation > mitochondrion > inner mitochondrion membrane presequence-dependent insertion system > membrane insertase (Oxa1) (7)

Protein translocation > mitochondrion > inner mitochondrion membrane presequence-dependent insertion system > membrane insertase (Oxa1) (7):
GWHGASIY002282, GWHGASIY002283, GWHGASIY002284, GWHGASIY002287, GWHGASIY002293, GWHGASIY002294, GWHGASIY030153
